Ribosome - Bordetella trematum
KEGG pathway btrm03010
Organism: Bordetella trematum (Prokaryotes > Bacteria > Betaproteobacteria > Bordetella)
The steps and any description are KEGG's general ones. This genome's genes are matched to them by orthology.
Only part of this genome's gene assignments is listed here.
Class: Genetic Information Processing > Translation

[Genes]
  rplA (SAMEA390648701237): large subunit ribosomal protein L1 [K02863]
  rplJ (SAMEA390648701238): large subunit ribosomal protein L10 [K02864]
  rplK (SAMEA390648701236): large subunit ribosomal protein L11 [K02867]
  rplM (SAMEA390648700702): large subunit ribosomal protein L13 [K02871]
  rplN (SAMEA390648701272): large subunit ribosomal protein L14 [K02874]
  rplO (SAMEA390648701281): large subunit ribosomal protein L15 [K02876]
  rplP (SAMEA390648701260): large subunit ribosomal protein L16 [K02878]
  rplQ (SAMEA390648701289): large subunit ribosomal protein L17 [K02879]
  rplR (SAMEA390648701278): large subunit ribosomal protein L18 [K02881]
  rplS (SAMEA390648703827): large subunit ribosomal protein L19 [K02884]
  rplB (SAMEA390648701256): large subunit ribosomal protein L2 [K02886]
  rplT (SAMEA390648703613): large subunit ribosomal protein L20 [K02887]
  rplU (SAMEA390648701497): large subunit ribosomal protein L21 [K02888]
  rplV (SAMEA390648701258): large subunit ribosomal protein L22 [K02890]
  rplW (SAMEA390648701255): large subunit ribosomal protein L23 [K02892]
  rplX (SAMEA390648701273): large subunit ribosomal protein L24 [K02895]
  rplY (SAMEA390648701830): large subunit ribosomal protein L25 [K02897]
  rpmA (SAMEA390648701496): large subunit ribosomal protein L27 [K02899]
  rpmB (SAMEA390648704191): large subunit ribosomal protein L28 [K02902]
  rpmC (SAMEA390648701261): large subunit ribosomal protein L29 [K02904]
  rplC (SAMEA390648701253): large subunit ribosomal protein L3 [K02906]
  rpmD (SAMEA390648701280): large subunit ribosomal protein L30 [K02907]
  rpmE2 (SAMEA390648704097): large subunit ribosomal protein L31 [K02909]
  rpmF (SAMEA390648702563): large subunit ribosomal protein L32 [K02911]
  rpmG (SAMEA390648704192): large subunit ribosomal protein L33 [K02913]
  rpmH (SAMEA390648701196): large subunit ribosomal protein L34 [K02914]
  rpmI (SAMEA390648703614): large subunit ribosomal protein L35 [K02916]
  rpmJ (SAMEA390648701284): large subunit ribosomal protein L36 [K02919]
  rplD (SAMEA390648701254): large subunit ribosomal protein L4 [K02926]
  rplE (SAMEA390648701274): large subunit ribosomal protein L5 [K02931]
  rplF (SAMEA390648701277): large subunit ribosomal protein L6 [K02933]
  rplL (SAMEA390648701239): large subunit ribosomal protein L7/L12 [K02935]
  rplI (SAMEA390648703730): large subunit ribosomal protein L9 [K02939]
  rpsA (SAMEA390648703845): small subunit ribosomal protein S1 [K02945]
  rpsJ (SAMEA390648701252): small subunit ribosomal protein S10 [K02946]
  rpsK (SAMEA390648701286): small subunit ribosomal protein S11 [K02948]
  rpsL (SAMEA390648701248): small subunit ribosomal protein S12 [K02950]
  rpsM (SAMEA390648701285): small subunit ribosomal protein S13 [K02952]
  rpsN (SAMEA390648701275): small subunit ribosomal protein S14 [K02954]
  rpsO (SAMEA390648700206): small subunit ribosomal protein S15 [K02956]
  rpsP (SAMEA390648704037): small subunit ribosomal protein S16 [K02959]
  rpsQ (SAMEA390648701262): small subunit ribosomal protein S17 [K02961]
  rpsR (SAMEA390648703731): small subunit ribosomal protein S18 [K02963]
  rpsS (SAMEA390648701257): small subunit ribosomal protein S19 [K02965]
  rpsB (SAMEA390648703418): small subunit ribosomal protein S2 [K02967]
  rpsT (SAMEA390648703647): small subunit ribosomal protein S20 [K02968]
  rpsU (SAMEA390648704017): small subunit ribosomal protein S21 [K02970]
  rpsC (SAMEA390648701259): small subunit ribosomal protein S3 [K02982]
  rpsD (SAMEA390648701287): small subunit ribosomal protein S4 [K02986]
  rpsE (SAMEA390648701279): small subunit ribosomal protein S5 [K02988]
  rpsF (SAMEA390648703733): small subunit ribosomal protein S6 [K02990]
  rpsG (SAMEA390648701249): small subunit ribosomal protein S7 [K02992]
  rpsH (SAMEA390648701276): small subunit ribosomal protein S8 [K02994]
  rpsI (SAMEA390648700701): small subunit ribosomal protein S9 [K02996]
